MapMan bin: Solute transport > carrier-mediated transport > MFS superfamily > SP family > monosaccharide transporter (ERD6)
Species: Ananas comosus
Database: MapMan bin assignment (PLAZA 5.0)
Identifier: 24.2.2.1.5
Parent bin: Solute transport > carrier-mediated transport > MFS superfamily > SP family

Genes assigned to this bin (5):
Aco005379, Aco006192, Aco014914, Aco018778, LOC109709180
